Organism: Formicarius rufipectus. Proteins placed by automatic annotation (unreviewed entries).

Member: glycogen(starch) synthase (EC 2.4.1.11). Genes: Gys2 (FORRUF_R10771, A0A7L0NXA3)
  [(1->4)-alpha-D-glucosyl](n) + UDP-alpha-D-glucose = [(1->4)-alpha-D-glucosyl](n+1) + UDP + H(+) [RHEA:18549]

Pathway: glycogen biosynthesis (glycan biosynthesis) in Formicarius rufipectus.
